# Fat digestion and absorption - Gorilla gorilla gorilla (western lowland gorilla)
KEGG pathway ggo04975
Organism: Gorilla gorilla gorilla (western lowland gorilla) (Eukaryotes > Animals > Mammals > Primates)
Projected from a reference pathway through KEGG orthologs, so not all of it need apply to this organism.
Class: Organismal Systems > Digestive system

[Interactions and regulation (reference wiring, genes placed by orthology)]
- FABP2 binds Fatty acid.
- FABP1 binds Fatty acid.

[Genes]
- ACAT2 (101143116): acetyl-CoA acetyltransferase, cytosolic isoform X1 [K00626; EC 2.3.1.9]
- ACAT1 (101153895): acetyl-CoA acetyltransferase, mitochondrial [K00626; EC 2.3.1.9]
- PLA2G12B (101125614): group XIIB secretory phospholipase A2-like protein isoform X1 [K01047; EC 3.1.1.4]
- PLA2G2C (101127421): putative inactive group IIC secretory phospholipase A2 isoform X2 [K01047; EC 3.1.1.4]
- PLA2G3 (101128257): group 3 secretory phospholipase A2 [K01047; EC 3.1.1.4]
- PLA2G1B (101131065): phospholipase A2 [K01047; EC 3.1.1.4]
- PLA2G12A (101149596): group XIIA secretory phospholipase A2 [K01047; EC 3.1.1.4]
- PLA2G2E (101151003): group IIE secretory phospholipase A2 [K01047; EC 3.1.1.4]
- PLA2G2A (101151354): phospholipase A2, membrane associated [K01047; EC 3.1.1.4]
- PLA2G10 (101151897): group 10 secretory phospholipase A2 [K01047; EC 3.1.1.4]
- PLA2G5 (101152432): calcium-dependent phospholipase A2 isoform X2 [K01047; EC 3.1.1.4]
- PLA2G2D (101153162): group IID secretory phospholipase A2 isoform X1 [K01047; EC 3.1.1.4]
- PLA2G2F (101153531): group IIF secretory phospholipase A2 [K01047; EC 3.1.1.4]
- 115932643: group 10 secretory phospholipase A2-like [K01047; EC 3.1.1.4]
- 115933348: group 10 secretory phospholipase A2-like [K01047; EC 3.1.1.4]
- 129527628: group 10 secretory phospholipase A2 [K01047; EC 3.1.1.4]
- 129527629: group 10 secretory phospholipase A2-like [K01047; EC 3.1.1.4]
- PLPP2 (101127981): phospholipid phosphatase 2 isoform X1 [K01080; EC 3.1.3.4, 3.1.3.113, 3.1.3.114, 3.1.3.115]
- PLPP3 (101137498): phospholipid phosphatase 3 [K01080; EC 3.1.3.4, 3.1.3.113, 3.1.3.114, 3.1.3.115]
- PLPP1 (101146159): phospholipid phosphatase 1 isoform X2 [K01080; EC 3.1.3.4, 3.1.3.113, 3.1.3.114, 3.1.3.115]
- ABCA1 (101151472): phospholipid-transporting ATPase ABCA1 [K05641]
- ABCG5 (101154512): ATP-binding cassette sub-family G member 5 [K05683]
- ABCG8 (101129108): ATP-binding cassette sub-family G member 8 isoform X3 [K05684]
- CD36 (101124855): platelet glycoprotein 4 [K06259]
- SLC27A4 (101127164): long-chain fatty acid transport protein 4 isoform X2 [K08745; EC 6.2.1.-]
- SLC27A1 (101147229): long-chain fatty acid transport protein 1 [K08745; EC 6.2.1.-]
- FABP1 (101145265): fatty acid-binding protein 1, liver [K08750]
- FABP2 (101151281): fatty acid-binding protein 2, intestinal [K08751]
- APOA1 (101137897): apolipoprotein A-I [K08757]
- APOA4 (101136927): apolipoprotein A-IV [K08760]
- DGAT1 (101142898): diacylglycerol O-acyltransferase 1 isoform X1 [K11155; EC 2.3.1.20, 2.3.1.75, 2.3.1.76]
- DGAT2 (101124779): diacylglycerol O-acyltransferase 2 [K11160; EC 2.3.1.20, 2.3.1.75]
- 101125608: bile salt-activated lipase-like [K12298; EC 3.1.1.3, 3.1.1.13]
- CEL (101144373): LOW QUALITY PROTEIN: bile salt-activated lipase [K12298; EC 3.1.1.3, 3.1.1.13]
- AGPAT1 (101153839): 1-acyl-sn-glycerol-3-phosphate acyltransferase alpha isoform X2 [K13509; EC 2.3.1.51]
- AGPAT2 (101154487): 1-acyl-sn-glycerol-3-phosphate acyltransferase beta [K13509; EC 2.3.1.51]
- SCARB1 (101150667): scavenger receptor class B member 1 isoform X3 [K13885]
- PNLIP (101125496): pancreatic triacylglycerol lipase [K14073; EC 3.1.1.3]
- PNLIPRP1 (101127304): inactive pancreatic lipase-related protein 1 [K14074; EC 3.1.1.3]
- 101131035: pancreatic lipase-related protein 2 [K14075; EC 3.1.1.3]
- LIPF (101149077): LOW QUALITY PROTEIN: gastric triacylglycerol lipase [K14452; EC 3.1.1.3]
- GOT2 (101150932): aspartate aminotransferase, mitochondrial [K14455; EC 2.6.1.1]
- MOGAT3 (101150469): 2-acylglycerol O-acyltransferase 3 isoform X1 [K14456; EC 2.3.1.20, 2.3.1.22]
- MOGAT2 (109025074): 2-acylglycerol O-acyltransferase 2 [K14457; EC 2.3.1.22]
- CLPS (101146995): colipase [K14460]
- NPC1L1 (101141407): Niemann-Pick C1-like protein 1 [K14461]
- APOB (101132618): apolipoprotein B-100 [K14462]
- MTTP (101139172): microsomal triglyceride transfer protein large subunit [K14463]
